Organism: Macaca mulatta. Proteins placed by automatic annotation (unreviewed entries).

Sub-pathway: alpha-D-mannose 1-phosphate from D-fructose 6-phosphate
Step 1 of 2: mannose-6-phosphate isomerase (EC 5.3.1.8). Genes: MPI (G7MYC5)
  D-mannose 6-phosphate = D-fructose 6-phosphate [RHEA:12356]
Step 2 of 2: phosphomannomutase (EC 5.4.2.8). Genes: PMM1 (H9FVY1), PMM2 (A0A1D5QBK6)
  alpha-D-mannose 1-phosphate = D-mannose 6-phosphate [RHEA:11140]

Sub-pathway: GDP-alpha-D-mannose from alpha-D-mannose 1-phosphate (GTP route)
Step 1 of 1: mannose-1-phosphate guanylyltransferase (EC 2.7.7.13). Genes: GMPPB (F7GRE3)
  alpha-D-mannose 1-phosphate + GTP + H(+) = GDP-alpha-D-mannose + diphosphate [RHEA:15229]

Not placed at a step:
Other members. Genes: MPI (H9FUM0), PMM2 (I0FLC0), GMPPB (I0FR79), PMM1 (A0ACM8QZ32)

Pathway: GDP-alpha-D-mannose biosynthesis (nucleotide-sugar biosynthesis) in Macaca mulatta.
